UDP-alpha-D-glucuronate biosynthesis in Flavobacterium beibuense F44-8

Class: Nucleotide-sugar biosynthesis. Proteins placed by automatic annotation (unreviewed entries).

Sub-pathway: UDP-alpha-D-glucuronate from UDP-alpha-D-glucose
Step 1 of 1: UDP-glucose 6-dehydrogenase (EC 1.1.1.22). Genes: Q763_00645 (A0A0A2LY76)
  UDP-alpha-D-glucose + 2 NAD(+) + H2O = UDP-alpha-D-glucuronate + 2 NADH + 3 H(+) [RHEA:23596]
